MapMan bin: Multi-process regulation > RAM (Regulation of Ace2 and Morphogenesis) signalling > protein kinase component (NDR)
Species: Dioscorea dumetorum
Database: MapMan bin assignment (PLAZA 5.0)
Identifier: 27.12.1
Parent bin: Multi-process regulation > RAM (Regulation of Ace2 and Morphogenesis) signalling

Genes assigned to this bin (11):
DDU220G0013 DDU272G0182 DDU305G0009 DDU407G0650 DDU521G0189 DDU556G0447 DDU565G0272 DDU648G0001 DDU692G0007 DDU693G0080 DDU773G0013
